# Solute transport > carrier-mediated transport > CDF superfamily > CDF family > zinc cation transporter (Zn-CDF)

Organism: Trifolium pratense
Source: MapMan bin assignment (PLAZA 5.0)

Genes assigned to this bin (9):
TPR.G140, TPR.G18210, TPR.G18219, TPR.G19827, TPR.G23568, TPR.G23581, TPR.G27718, TPR.G32651, TPR.G7138

Identifier: 24.2.9.2.3
Parent bin: Solute transport > carrier-mediated transport > CDF superfamily > CDF family
